3',5'-cyclic AMP degradation in Temnothorax curvispinosus

Class: Purine metabolism. Proteins placed by automatic annotation (unreviewed entries).

Other members. Genes: LOC112457393 (A0A6J1Q1Y5)
